Organism: Utricularia gibba
Source: MapMan bin assignment (PLAZA 5.0)

Genes assigned to this bin (1):
- unitig_26.g9911

MapMan bin: Cell cycle organisation > mitosis and meiosis > sister chromatid separation > spindle assembly checkpoint machinery > checkpoint protein (RAD17)
Identifier: 13.3.4.5.8
Parent bin: Cell cycle organisation > mitosis and meiosis > sister chromatid separation > spindle assembly checkpoint machinery
